L-valine biosynthesis in Solitalea canadensis DSM 3403

Class: Amino-acid biosynthesis. Proteins placed by automatic annotation (unreviewed entries).

Sub-pathway: L-valine from pyruvate
Step 1 of 4: acetolactate synthase (EC 2.2.1.6). Genes: Solca_1881 (H8KQS1), Solca_1882 (H8KQS2)
  2 pyruvate + H(+) = (2S)-2-acetolactate + CO2 [RHEA:25249]
Step 2 of 4: ketol-acid reductoisomerase (NADP(+)) (EC 1.1.1.86); ketol-acid reductoisomerase [NAD(P)(+)] (EC 1.1.1.383). Genes: ilvC (Solca_1880, H8KQS0)
  (2R)-2,3-dihydroxy-3-methylbutanoate + NADP(+) = (2S)-2-acetolactate + NADPH + H(+) [RHEA:22068]
  (2R,3R)-2,3-dihydroxy-3-methylpentanoate + NADP(+) = (S)-2-ethyl-2-hydroxy-3-oxobutanoate + NADPH + H(+) [RHEA:13493]
Step 3 of 4: dihydroxy-acid dehydratase (EC 4.2.1.9). Genes: ilvD (Solca_1883, H8KQS3)
  (2R)-2,3-dihydroxy-3-methylbutanoate = 3-methyl-2-oxobutanoate + H2O [RHEA:24809]
  (2R,3R)-2,3-dihydroxy-3-methylpentanoate = (S)-3-methyl-2-oxopentanoate + H2O [RHEA:27694]
Step 4 of 4: branched-chain-amino-acid transaminase (EC 2.6.1.42). Genes: ilvE (Solca_1884, H8KQS4)
  L-leucine + 2-oxoglutarate = 4-methyl-2-oxopentanoate + L-glutamate [RHEA:18321]
  L-isoleucine + 2-oxoglutarate = (S)-3-methyl-2-oxopentanoate + L-glutamate [RHEA:24801]
  L-valine + 2-oxoglutarate = 3-methyl-2-oxobutanoate + L-glutamate [RHEA:24813]
Step 4 of 4: branched-chain-amino-acid transaminase (EC 2.6.1.42). Genes: Solca_4074 (H8KMY5)
  L-isoleucine + 2-oxoglutarate = (S)-3-methyl-2-oxopentanoate + L-glutamate [RHEA:24801]
  L-leucine + 2-oxoglutarate = 4-methyl-2-oxopentanoate + L-glutamate [RHEA:18321]
  L-valine + 2-oxoglutarate = 3-methyl-2-oxobutanoate + L-glutamate [RHEA:24813]
